Organism: Zoysia japonica ssp. nagirizaki
Source: MapMan bin assignment (PLAZA 5.0)

Genes assigned to this bin (1):
- Zjn_sc00002.1.g17440.1.sm.mkhc

MapMan bin: Solute transport > channels > chloride anion channel (VCCN)
Identifier: 24.3.8
Parent bin: Solute transport > channels
